# RNA processing > pre-mRNA splicing > U1/U2/U4/U5-associated Sm accessory ribonucleoprotein complex > component Sm-E

Organism: Marchantia polymorpha
Source: MapMan bin assignment (PLAZA 5.0)

Genes assigned to this bin (1):
- Mapoly0127s0039

Identifier: 16.2.2.5
Parent bin: RNA processing > pre-mRNA splicing > U1/U2/U4/U5-associated Sm accessory ribonucleoprotein complex
